# Polyketide sugar unit biosynthesis - Candidatus Desulforudis audaxviator
KEGG pathway dau00523
Organism: Candidatus Desulforudis audaxviator (Prokaryotes > Bacteria > Clostridia > Desulforudis)
The steps and any description are KEGG's general ones. This genome's genes are matched to them by orthology.
Class: Metabolism > Metabolism of terpenoids and polyketides

dTDP-L-Rha biosynthesis, Glc-1P => dTDP-L-Rha (module M00793, complete in this genome):
(1) D-Glucose 1-phosphate => dTDP-glucose. dTTP + D-Glucose 1-phosphate <=> Diphosphate + dTDP-glucose (R02328, EC 2.7.7.24). Catalysed by glucose-1-phosphate thymidylyltransferase: Daud_1687.
(2) dTDP-glucose => dTDP-4-oxo-6-deoxy-D-glucose. dTDP-glucose <=> dTDP-4-oxo-6-deoxy-D-glucose + H2O (R06513, EC 4.2.1.46). Catalysed by dTDP-glucose 4,6-dehydratase: Daud_1685.
(3) dTDP-4-oxo-6-deoxy-D-glucose <=> dTDP-4-dehydro-beta-L-rhamnose (R06514, EC 5.1.3.13). Catalysed by dTDP-4-dehydrorhamnose 3,5-epimerase: Daud_1688.
(4) dTDP-4-dehydro-beta-L-rhamnose => dTDP-L-rhamnose. dTDP-L-rhamnose + NADP+ <=> dTDP-4-dehydro-beta-L-rhamnose + NADPH + H+ (R02777, EC 1.1.1.133). Catalysed by dTDP-4-dehydrorhamnose reductase: Daud_1686.

Compounds on the reference map, across all species:
D-Glucose 1-phosphate; dTDP-4-dehydro-beta-L-rhamnose; dTDP-glucose; dTDP-6-deoxy-beta-L-talose; dTDP-L-rhamnose; dTDP-4-amino-4,6-dideoxy-D-glucose; dTDP-D-glucuronate; dTDP-3,4-dioxo-2,6-dideoxy-D-glucose; dTDP-D-fucose; dTDP-4-dimethylamino-4,6-dideoxy-5-C-methyl-D-allose; dTDP-4-oxo-5-C-methyl-L-rhamnose; dTDP-4-amino-4,6-dideoxy-5-C-methyl-D-allose; dTDP-4-oxo-6-deoxy-D-glucose; dTDP-3-oxo-6-deoxy-D-glucose; dTDP-3-oxo-4,6-dideoxy-D-glucose; dTDP-3-amino-3,4,6-trideoxy-D-glucose; dTDP-D-desosamine; dTDP-6-deoxy-D-allose; dTDP-3-methyl-4-oxo-2,6-dideoxy-L-allose; dTDP-L-mycarose; Maltol; dTDP-L-megosamine; dTDP-L-olivose; dTDP-L-oleandrose; dTDP-4-oxo-2,6-dideoxy-D-glucose; dTDP-3-amino-3,6-dideoxy-D-glucose; dTDP-4-oxo-6-deoxy-D-allose; dTDP-4-oxo-2,6-dideoxy-L-mannose; dTDP-4-oxo-2,6-dideoxy-D-allose; dTDP-D-mycaminose; dTDP-3-amino-2,3,6-trideoxy-4-keto-D-glucose; dTDP-5-dimethyl-L-lyxose; dTDP-3-oxo-2,6-dideoxy-D-glucose; dTDP-2,6-dideoxy-D-kanosamine; dTDP-D-angolosamine; dTDP-4-oxo-2,3,6-trideoxy-D-glucose; dTDP-4-amino-2,3,4,6-tetradeoxy-D-glucose; dTDP-D-forosamine; dTDP-3-methyl-4-oxo-2,6-dideoxy-D-glucose; dTDP-3-amino-3,6-dideoxy-alpha-D-galactopyranose; dTDP-3-dimethylamino-3,6-dideoxy-alpha-D-galactopyranose; dTDP-3-dehydro-6-deoxy-alpha-D-galactopyranose; dTDP-3-acetamido-3,6-dideoxy-alpha-D-galactopyranose; dTDP-alpha-D-fucofuranose; dTDP-3-O-methyl-4-oxo-2,6-dideoxy-L-mannose; dTDP-3-N,N-dimethylamino-2,3,6-trideoxy-4-keto-D-glucose; dTDP-3-N,N-dimethylamino-4-oxo-2,3,6-trideoxy-L-allose; dTDP-4-hydroxyamino-4,6-dideoxy-alpha-D-glucose; dTDP-4-deoxy-4-thio-alpha-D-digitoxose; dTDP-3-O-methyl-beta-L-rhamnose; dTDP-4-oxo-alpha-D-xylose; dTDP-4-oxo-2-deoxy-alpha-D-pentos-2-ene; dTDP-4-oxo-2-deoxy-beta-L-xylose; dTDP-4-amino-2,4-dideoxy-beta-L-xylose; dTDP-4-methylamino-2,4-dideoxy-beta-L-xylose; dTDP-4-ethylamino-3-O-methyl-2,4-dideoxy-L-threo-pentopyranose; dTDP-3-methyl-4-oxo-alpha-D-ribopyranose; dTDP-madurosamine

Modules complete in this genome:
  dTDP-L-Rha biosynthesis, Glc-1P => dTDP-L-Rha (M00793)

Related pathways:
  Novobiocin biosynthesis; Amino sugar and nucleotide sugar metabolism; Streptomycin biosynthesis
